# Biotin metabolism - Paraburkholderia fungorum
KEGG pathway bfn00780
Organism: Paraburkholderia fungorum (Prokaryotes > Bacteria > Betaproteobacteria > Paraburkholderia)
Projected from a reference pathway through KEGG orthologs, so not all of it need apply to this organism.
Class: Metabolism > Metabolism of cofactors and vitamins

Biotin (vitamin H or vitamin B7) is the essential cofactor of biotin-dependent carboxylases, such as pyruvate carboxylase and acetyl-CoA carboxylase. Mammals cannot synthesize biotin, while in bacteria, fungi, and plants it is synthesized from pimelate thioester through different pathways. In E. coli and many organisms, pimelate thioester is derived from malonyl-ACP. The pathway starts with the methylation to malonyl-ACP methyl ester, followed by the fatty acid chain elongation cycle to form pimeloyl-ACP methyl ester, which is then demethylated to form pimeloyl-ACP. Pimeloyl-ACP is converted to biotin through the final four steps in the biotin bicyclic ring assembly, which are conserved among biotin-producing organisms. In B. subtilis, biotin is derived from pimeloyl-ACP formed by oxidative cleavage of long-chain acyl-ACPs. Some bacteria synthesize biotin from pimeloyl-CoA derived from pimelate. Biotin is covalently attached to biotin-dependent carboxylase by biotin protein ligase, also known as holocarboxylase synthase in mammals, to form an active holocarboxylase. After degradation of the biotinylated carboxylase into biocytin, it is further degraded by biotinidase to release free biotin, which is recycled in holocarboxylase synthesis. Biotin is catabolized by beta-oxidation of the valeric acid side chain or oxidation of sulfur in the heterocyclic ring.

## Biotin biosynthesis, pimeloyl-ACP/CoA => biotin (module M00123, complete in this genome)
Step 1: Pimeloyl-[acyl-carrier protein] => 8-Amino-7-oxononanoate. Pimeloyl-[acyl-carrier protein] + L-Alanine <=> 8-Amino-7-oxononanoate + Acyl-carrier protein + CO2 (R10124, EC 2.3.1.47). Catalysed by 8-amino-7-oxononanoate synthase: bioF (OI25_1244).
Step 2: New starting compound: Pimeloyl-CoA => 8-Amino-7-oxononanoate. Pimeloyl-CoA + L-Alanine <=> 8-Amino-7-oxononanoate + CoA + CO2 (R03210, EC 2.3.1.47). Catalysed by 8-amino-7-oxononanoate synthase: bioF.
Step 3: 8-Amino-7-oxononanoate => 7,8-Diaminononanoate. S-Adenosyl-L-methionine + 8-Amino-7-oxononanoate <=> S-Adenosyl-4-methylthio-2-oxobutanoate + 7,8-Diaminononanoate (R03231, EC 2.6.1.62). Catalysed by adenosylmethionine---8-amino-7-oxononanoate aminotransferase: bioA (OI25_1243).
Step 4: 7,8-Diaminononanoate => Dethiobiotin. ATP + 7,8-Diaminononanoate + CO2 <=> ADP + Orthophosphate + Dethiobiotin (R03182, EC 6.3.3.3). Catalysed by dethiobiotin synthetase: bioD (OI25_1245).
Step 5: Dethiobiotin => Biotin. Dethiobiotin + Sulfur donor + 2 S-Adenosyl-L-methionine + 2 e- + 2 H+ <=> Biotin + 2 L-Methionine + 2 5'-Deoxyadenosine (R01078, EC 2.8.1.6). Catalysed by biotin synthase: bioB (OI25_1246).

## Pimeloyl-ACP biosynthesis, BioC-BioH pathway, malonyl-ACP => pimeloyl-ACP (module M00572, partly present)
Step 1: Malonyl-[acyl-carrier protein] => Malonyl-[acp] methyl ester. S-Adenosyl-L-methionine + Malonyl-[acyl-carrier protein] <=> S-Adenosyl-L-homocysteine + Malonyl-[acp] methyl ester (R09543, EC 2.1.1.197). Catalysed by malonyl-CoA O-methyltransferase: OI25_1160.
Step 2: Malonyl-[acp] methyl ester => 3-Ketoglutaryl-[acp] methyl ester. Malonyl-[acp] methyl ester + Malonyl-[acyl-carrier protein] <=> 3-Ketoglutaryl-[acp] methyl ester + CO2 + Acyl-carrier protein (R10115, EC 2.3.1.179, 2.3.1.41). Catalysed by 3-oxoacyl-[acyl-carrier-protein] synthase I: OI25_2371, OI25_2375; 3-oxoacyl-[acyl-carrier-protein] synthase II: OI25_2374, fabF (OI25_2513).
Step 3: 3-Ketoglutaryl-[acp] methyl ester => 3-Hydroxyglutaryl-[acp] methyl ester. 3-Ketoglutaryl-[acp] methyl ester + NADPH + H+ <=> 3-Hydroxyglutaryl-[acp] methyl ester + NADP+ (R10116, EC 1.1.1.100). Catalysed by 3-oxoacyl-[acyl-carrier protein] reductase: OI25_2373, fabG (OI25_2511), OI25_304, OI25_3690, OI25_3712, OI25_3874, OI25_3894, OI25_3954, OI25_4423, OI25_475, OI25_4929, OI25_5132, OI25_5428, OI25_5744, OI25_658.
Step 4: 3-Hydroxyglutaryl-[acp] methyl ester => Enoylglutaryl-[acp] methyl ester. 3-Hydroxyglutaryl-[acp] methyl ester <=> Enoylglutaryl-[acp] methyl ester + H2O (R10117, EC 4.2.1.59). Catalysed by 3-hydroxyacyl-[acyl-carrier-protein] dehydratase: fabZ (OI25_3155).
Step 5: Enoylglutaryl-[acp] methyl ester => Glutaryl-[acp] methyl ester. Enoylglutaryl-[acp] methyl ester + NADPH + H+ <=> Glutaryl-[acp] methyl ester + NADP+ (R10118, EC 1.3.1.10). Catalysed by enoyl-[acyl-carrier protein] reductase I: OI25_7484.
Step 6: Glutaryl-[acp] methyl ester => 3-Ketopimeloyl-[acp] methyl ester. Glutaryl-[acp] methyl ester + Malonyl-[acyl-carrier protein] <=> 3-Ketopimeloyl-[acp] methyl ester + CO2 + Acyl-carrier protein (R10119, EC 2.3.1.179, 2.3.1.41). Catalysed by 3-oxoacyl-[acyl-carrier-protein] synthase I: OI25_2371, OI25_2375; 3-oxoacyl-[acyl-carrier-protein] synthase II: OI25_2374, fabF.
Step 7: 3-Ketopimeloyl-[acp] methyl ester => 3-Hydroxypimeloyl-[acp] methyl ester. 3-Ketopimeloyl-[acp] methyl ester + NADPH + H+ <=> 3-Hydroxypimeloyl-[acp] methyl ester + NADP+ (R10120, EC 1.1.1.100). Catalysed by 3-oxoacyl-[acyl-carrier protein] reductase: OI25_2373, fabG, OI25_304, OI25_3690, OI25_3712, OI25_3874, OI25_3894, OI25_3954, OI25_4423, OI25_475, OI25_4929, OI25_5132, OI25_5428, OI25_5744, OI25_658.
Step 8: 3-Hydroxypimeloyl-[acp] methyl ester => Enoylpimeloyl-[acp] methyl ester. 3-Hydroxypimeloyl-[acp] methyl ester <=> Enoylpimeloyl-[acp] methyl ester + H2O (R10121, EC 4.2.1.59). Catalysed by 3-hydroxyacyl-[acyl-carrier-protein] dehydratase: fabZ.
Step 9: Enoylpimeloyl-[acp] methyl ester => Pimeloyl-[acyl-carrier protein] methyl ester. Enoylpimeloyl-[acp] methyl ester + NADPH + H+ <=> Pimeloyl-[acyl-carrier protein] methyl ester + NADP+ (R10122, EC 1.3.1.10). Catalysed by enoyl-[acyl-carrier protein] reductase I: OI25_7484.
Step 10: Pimeloyl-[acyl-carrier protein] methyl ester => Pimeloyl-[acyl-carrier protein]. Reaction R09725. No gene is listed for this step.

## Further reactions
8-Amino-7-(carboxyamino)nonanoate => Dethiobiotin. 8-Amino-7-(carboxyamino)nonanoate + ATP <=> Dethiobiotin + ADP + Orthophosphate (R12934, EC 6.3.3.3). Catalysed by dethiobiotin synthetase: bioD.
Biotin => Biotinyl-5'-AMP. ATP + Biotin <=> Diphosphate + Biotinyl-5'-AMP (R01074, EC 6.3.4.15). Catalysed by BirA family transcriptional regulator, biotin operon repressor / biotin---[acetyl-CoA-carboxylase] ligase: OI25_1212.
Biotinyl-5'-AMP => Holo-[carboxylase]. Biotinyl-5'-AMP + Apo-[carboxylase] <=> AMP + Holo-[carboxylase] (R05145, EC 6.3.4.15). Catalysed by BirA family transcriptional regulator, biotin operon repressor / biotin---[acetyl-CoA-carboxylase] ligase: OI25_1212.

## Modules complete in this genome
Biotin biosynthesis, pimeloyl-ACP/CoA => biotin (M00123)
